3-deoxy-D-manno-octulosonate biosynthesis in Kumtagia ephedrae

Class: Carbohydrate biosynthesis. Proteins placed by automatic annotation (unreviewed entries).

Sub-pathway: 3-deoxy-D-manno-octulosonate from D-ribulose 5-phosphate
Step 2 of 3: 3-deoxy-8-phosphooctulonate synthase (EC 2.5.1.55). Genes: kdsA (C7I84_12300, A0A2P7SC33)
  D-arabinose 5-phosphate + phosphoenolpyruvate + H2O = 3-deoxy-alpha-D-manno-2-octulosonate-8-phosphate + phosphate [RHEA:14053]
